Organism: Lonicera japonica
Source: MapMan bin assignment (PLAZA 5.0)

Genes assigned to this bin (1):
- Lj9C518T1

MapMan bin: Lipid metabolism > lipid degradation > phospholipase activities > phospholipase D activities > phospholipase D (PLD-epsilon)
Identifier: 5.7.2.4.4
Parent bin: Lipid metabolism > lipid degradation > phospholipase activities > phospholipase D activities
